Organism: Ploceus nigricollis. Proteins placed by automatic annotation (unreviewed entries).

Other members. Genes: Pmvk (PLONIG_R04838, A0A7L0YNI6)

Pathway: isopentenyl diphosphate biosynthesis via mevalonate pathway (isoprenoid biosynthesis) in Ploceus nigricollis.
